allMatrix (Yeast-Species-GEMs, otherchanges): Reactions with no subsystem (part 13 of 16)
Organism: Saccharomyces cerevisiae S288C
2494 reactions and 1948 genes.

reaction | equation | compartment | EC | gene rule | PMID
1-phosphatidyl-1D-myo-inositol 4-phosphate (1-18:1, 2-16:1) transport, cell envelope-ER membrane | 1-phosphatidyl-1D-myo-inositol 4-phosphate (1-18:1, 2-16:1) [cell envelope] <=> 1-phosphatidyl-1D-myo-inositol 4-phosphate (1-18:1, 2-16:1) [endoplasmic reticulum membrane] | several | - | - | -
1-phosphatidyl-1D-myo-inositol 4-phosphate (1-16:0, 2-18:1) transport, cell envelope-ER membrane | 1-phosphatidyl-1D-myo-inositol 4-phosphate (1-16:0, 2-18:1) [cell envelope] <=> 1-phosphatidyl-1D-myo-inositol 4-phosphate (1-16:0, 2-18:1) [endoplasmic reticulum membrane] | several | - | - | -
1-phosphatidyl-1D-myo-inositol 4-phosphate (1-16:1, 2-18:1) transport, cell envelope-ER membrane | 1-phosphatidyl-1D-myo-inositol 4-phosphate (1-16:1, 2-18:1) [cell envelope] <=> 1-phosphatidyl-1D-myo-inositol 4-phosphate (1-16:1, 2-18:1) [endoplasmic reticulum membrane] | several | - | - | -
1-phosphatidyl-1D-myo-inositol 4-phosphate (1-18:0, 2-18:1) transport, cell envelope-ER membrane | 1-phosphatidyl-1D-myo-inositol 4-phosphate (1-18:0, 2-18:1) [cell envelope] <=> 1-phosphatidyl-1D-myo-inositol 4-phosphate (1-18:0, 2-18:1) [endoplasmic reticulum membrane] | several | - | - | -
1-phosphatidyl-1D-myo-inositol 4-phosphate (1-18:1, 2-18:1) transport, cell envelope-ER membrane | 1-phosphatidyl-1D-myo-inositol 4-phosphate (1-18:1, 2-18:1) [cell envelope] <=> 1-phosphatidyl-1D-myo-inositol 4-phosphate (1-18:1, 2-18:1) [endoplasmic reticulum membrane] | several | - | - | -
1-phosphatidyl-1D-myo-inositol 4,5-bisphosphate (1-16:0, 2-16:1) transport, cell envelope-ER membrane | 1-phosphatidyl-1D-myo-inositol 4,5-bisphosphate (1-16:0, 2-16:1) [cell envelope] <=> 1-phosphatidyl-1D-myo-inositol 4,5-bisphosphate (1-16:0, 2-16:1) [endoplasmic reticulum membrane] | several | - | - | -
1-phosphatidyl-1D-myo-inositol 4,5-bisphosphate (1-16:1, 2-16:1) transport, cell envelope-ER membrane | 1-phosphatidyl-1D-myo-inositol 4,5-bisphosphate (1-16:1, 2-16:1) [cell envelope] <=> 1-phosphatidyl-1D-myo-inositol 4,5-bisphosphate (1-16:1, 2-16:1) [endoplasmic reticulum membrane] | several | - | - | -
1-phosphatidyl-1D-myo-inositol 4,5-bisphosphate (1-18:0, 2-16:1) transport, cell envelope-ER membrane | 1-phosphatidyl-1D-myo-inositol 4,5-bisphosphate (1-18:0, 2-16:1) [cell envelope] <=> 1-phosphatidyl-1D-myo-inositol 4,5-bisphosphate (1-18:0, 2-16:1) [endoplasmic reticulum membrane] | several | - | - | -
1-phosphatidyl-1D-myo-inositol 4,5-bisphosphate (1-18:1, 2-16:1) transport, cell envelope-ER membrane | 1-phosphatidyl-1D-myo-inositol 4,5-bisphosphate (1-18:1, 2-16:1) [cell envelope] <=> 1-phosphatidyl-1D-myo-inositol 4,5-bisphosphate (1-18:1, 2-16:1) [endoplasmic reticulum membrane] | several | - | - | -
1-phosphatidyl-1D-myo-inositol 4,5-bisphosphate (1-16:0, 2-18:1) transport, cell envelope-ER membrane | 1-phosphatidyl-1D-myo-inositol 4,5-bisphosphate (1-16:0, 2-18:1) [cell envelope] <=> 1-phosphatidyl-1D-myo-inositol 4,5-bisphosphate (1-16:0, 2-18:1) [endoplasmic reticulum membrane] | several | - | - | -
1-phosphatidyl-1D-myo-inositol 4,5-bisphosphate (1-16:1, 2-18:1) transport, cell envelope-ER membrane | 1-phosphatidyl-1D-myo-inositol 4,5-bisphosphate (1-16:1, 2-18:1) [cell envelope] <=> 1-phosphatidyl-1D-myo-inositol 4,5-bisphosphate (1-16:1, 2-18:1) [endoplasmic reticulum membrane] | several | - | - | -
1-phosphatidyl-1D-myo-inositol 4,5-bisphosphate (1-18:0, 2-18:1) transport, cell envelope-ER membrane | 1-phosphatidyl-1D-myo-inositol 4,5-bisphosphate (1-18:0, 2-18:1) [cell envelope] <=> 1-phosphatidyl-1D-myo-inositol 4,5-bisphosphate (1-18:0, 2-18:1) [endoplasmic reticulum membrane] | several | - | - | -
1-phosphatidyl-1D-myo-inositol 4,5-bisphosphate (1-18:1, 2-18:1) transport, cell envelope-ER membrane | 1-phosphatidyl-1D-myo-inositol 4,5-bisphosphate (1-18:1, 2-18:1) [cell envelope] <=> 1-phosphatidyl-1D-myo-inositol 4,5-bisphosphate (1-18:1, 2-18:1) [endoplasmic reticulum membrane] | several | - | - | -
zymosteryl palmitoleate transport, ER membrane-cell envelope | zymosteryl palmitoleate [endoplasmic reticulum membrane] <=> zymosteryl palmitoleate [cell envelope] | several | - | - | -
zymosteryl ester hydrolase (16:1), cell envelope | H2O + zymosteryl palmitoleate => H+ + zymosterol + palmitoleate | cell envelope | 3.1.1.13 | YEH1 [YLL012W] | -
zymosteryl oleate transport, ER membrane-cell envelope | zymosteryl oleate [endoplasmic reticulum membrane] <=> zymosteryl oleate [cell envelope] | several | - | - | -
zymosteryl ester hydrolase (18:1), cell envelope | H2O + zymosteryl oleate => H+ + zymosterol + oleate | cell envelope | 3.1.1.13 | YEH1 [YLL012W] | -
phosphate transport, ER-ER membrane | phosphate [endoplasmic reticulum] => phosphate [endoplasmic reticulum membrane] | several | - | - | -
1-phosphatidyl-1D-myo-inositol 3,5-bisphosphate (1-16:0, 2-16:1) transport, vacuolar membrane-cell envelope | 1-phosphatidyl-1D-myo-inositol 3,5-bisphosphate (1-16:0, 2-16:1) [vacuolar membrane] <=> 1-phosphatidyl-1D-myo-inositol 3,5-bisphosphate (1-16:0, 2-16:1) [cell envelope] | several | - | - | -
1-phosphatidyl-1D-myo-inositol 3,5-bisphosphate (1-16:1, 2-16:1) transport, vacuolar membrane-cell envelope | 1-phosphatidyl-1D-myo-inositol 3,5-bisphosphate (1-16:1, 2-16:1) [vacuolar membrane] <=> 1-phosphatidyl-1D-myo-inositol 3,5-bisphosphate (1-16:1, 2-16:1) [cell envelope] | several | - | - | -
1-phosphatidyl-1D-myo-inositol 3,5-bisphosphate (1-18:0, 2-16:1) transport, vacuolar membrane-cell envelope | 1-phosphatidyl-1D-myo-inositol 3,5-bisphosphate (1-18:0, 2-16:1) [vacuolar membrane] <=> 1-phosphatidyl-1D-myo-inositol 3,5-bisphosphate (1-18:0, 2-16:1) [cell envelope] | several | - | - | -
1-phosphatidyl-1D-myo-inositol 3,5-bisphosphate (1-18:1, 2-16:1) transport, vacuolar membrane-cell envelope | 1-phosphatidyl-1D-myo-inositol 3,5-bisphosphate (1-18:1, 2-16:1) [vacuolar membrane] <=> 1-phosphatidyl-1D-myo-inositol 3,5-bisphosphate (1-18:1, 2-16:1) [cell envelope] | several | - | - | -
1-phosphatidyl-1D-myo-inositol 3,5-bisphosphate (1-16:0, 2-18:1) transport, vacuolar membrane-cell envelope | 1-phosphatidyl-1D-myo-inositol 3,5-bisphosphate (1-16:0, 2-18:1) [vacuolar membrane] <=> 1-phosphatidyl-1D-myo-inositol 3,5-bisphosphate (1-16:0, 2-18:1) [cell envelope] | several | - | - | -
1-phosphatidyl-1D-myo-inositol 3,5-bisphosphate (1-16:1, 2-18:1) transport, vacuolar membrane-cell envelope | 1-phosphatidyl-1D-myo-inositol 3,5-bisphosphate (1-16:1, 2-18:1) [vacuolar membrane] <=> 1-phosphatidyl-1D-myo-inositol 3,5-bisphosphate (1-16:1, 2-18:1) [cell envelope] | several | - | - | -
1-phosphatidyl-1D-myo-inositol 3,5-bisphosphate (1-18:0, 2-18:1) transport, vacuolar membrane-cell envelope | 1-phosphatidyl-1D-myo-inositol 3,5-bisphosphate (1-18:0, 2-18:1) [vacuolar membrane] <=> 1-phosphatidyl-1D-myo-inositol 3,5-bisphosphate (1-18:0, 2-18:1) [cell envelope] | several | - | - | -
1-phosphatidyl-1D-myo-inositol 3,5-bisphosphate (1-18:1, 2-18:1) transport, vacuolar membrane-cell envelope | 1-phosphatidyl-1D-myo-inositol 3,5-bisphosphate (1-18:1, 2-18:1) [vacuolar membrane] <=> 1-phosphatidyl-1D-myo-inositol 3,5-bisphosphate (1-18:1, 2-18:1) [cell envelope] | several | - | - | -
H+ transport, mitochondrion-mitochondrial membrane | H+ [mitochondrion] <=> H+ [mitochondrial membrane] | several | - | - | -
CMP transport, mitochondrion-mitochondrial membrane | CMP [mitochondrion] <=> CMP [mitochondrial membrane] | several | - | RIM2 [YBR192W] | -
phosphate transport, mitochondrion-mitochondrial membrane | phosphate [mitochondrion] <=> phosphate [mitochondrial membrane] | several | - | PIC2 [YER053C] or MIR1 [YJR077C] or DIC1 [YLR348C] | -
diphosphate transport, mitochondrion-mitochondrial membrane | diphosphate [mitochondrion] <=> diphosphate [mitochondrial membrane] | several | - | - | -
non-growth associated maintenance reaction | ATP + H2O => ADP + H+ + phosphate | cytoplasm | - | - | -
protein pseudoreaction | 0.527012 Ala-tRNA(Ala) + 0.184592 Arg-tRNA(Arg) + 0.11682 Asn-tRNA(Asn) + 0.341731 Asp-tRNA(Asp) + 0.00758126 Cys-tRNA(Cys) + 0.12107 Gln-tRNA(Gln) + 0.34667 Glu-tRNA(Glu) + 0.333575 Gly-tRNA(Gly) + 0.0761572 His-tRNA(His) + 0.22135 Ile-tRNA(Ile) + 0.340467 Leu-tRNA(Leu) + 0.328751 Lys-tRNA(Lys) + 0.0582379 Met-tRNA(Met) + 0.153808 Phe-tRNA(Phe) + 0.189187 Pro-tRNA(Pro) + 0.212964 Ser-tRNA(Ser) + 0.219857 Thr-tRNA(Thr) + 0.0326224 Trp-tRNA(Trp) + 0.117165 Tyr-tRNA(Tyr) + 0.30394 Val-tRNA(Val) => 0.527012 tRNA(Ala) + 0.184592 tRNA(Arg) + 0.11682 tRNA(Asn) + 0.341731 tRNA(Asp) + 0.00758126 tRNA(Cys) + 0.12107 tRNA(Gln) + 0.34667 tRNA(Glu) + 0.333575 tRNA(Gly) + 0.0761572 tRNA(His) + 0.22135 tRNA(Ile) + 0.340467 tRNA(Leu) + 0.328751 tRNA(Lys) + 0.0582379 tRNA(Met) + 0.153808 tRNA(Phe) + 0.189187 tRNA(Pro) + 0.212964 tRNA(Ser) + 0.219857 tRNA(Thr) + 0.0326224 tRNA(Trp) + 0.117165 tRNA(Tyr) + 0.30394 tRNA(Val) + protein | cytoplasm | - | - | -
L-arginyl-tRNA(Arg):protein arginyltransferase | Arg-tRNA(Arg) + Protein <=> H+ + tRNA(Arg) + L-Arginyl-protein | cytoplasm | 2.3.2.8 | ATE1 [YGL017W] | -
D-aminoacyl-tRNA deacylase (DTD) (EC 3.1.1.96) (D-tyrosyl-tRNA(Tyr) deacylase) (Gly-tRNA(Ala) deacylase) (EC 3.1.1.-) | H2O + D-tyrosyl-tRNA(Tyr) <=> H+ + tRNA(Tyr) + D-tyrosine | cytoplasm | 3.1.1.96, 3.1.1.- | DTD1 [YDL219W] | -
ceramide-1 (C24) [Golgi] SLIME rxn | ceramide-1 (C24) [Golgi] => 0.652142 ceramide backbone [Golgi] + 0.284483 C18:0 chain [cytoplasm] + 0.368644 C24:0 chain [cytoplasm] | several | - | - | -
ceramide-1 (C26) [Golgi] SLIME rxn | ceramide-1 (C26) [Golgi] => 0.680196 ceramide backbone [Golgi] + 0.284483 C18:0 chain [cytoplasm] + 0.396698 C26:0 chain [cytoplasm] | several | - | - | -
ceramide-2 (C24) [Golgi] SLIME rxn | ceramide-2 (C24) [Golgi] => 0.668141 ceramide backbone [Golgi] + 0.284483 C18:0 chain [cytoplasm] + 0.368644 C24:0 chain [cytoplasm] | several | - | - | -
ceramide-2 (C26) [Golgi] SLIME rxn | ceramide-2 (C26) [Golgi] => 0.696195 ceramide backbone [Golgi] + 0.284483 C18:0 chain [cytoplasm] + 0.396698 C26:0 chain [cytoplasm] | several | - | - | -
ceramide-4 (C24) [Golgi] SLIME rxn | ceramide-4 (C24) [Golgi] => 0.70014 ceramide backbone [Golgi] + 0.284483 C18:0 chain [cytoplasm] + 0.368644 C24:0 chain [cytoplasm] | several | - | - | -
ceramide-4 (C26) [Golgi] SLIME rxn | ceramide-4 (C26) [Golgi] => 0.728194 ceramide backbone [Golgi] + 0.284483 C18:0 chain [cytoplasm] + 0.396698 C26:0 chain [cytoplasm] | several | - | - | -
phytosphingosine [endoplasmic reticulum] SLIME rxn | phytosphingosine [endoplasmic reticulum] => 0.317513 long-chain base backbone [endoplasmic reticulum] + 0.284483 C18:0 chain [cytoplasm] | several | - | - | -
long-chain base transport | long-chain base backbone [endoplasmic reticulum] => long-chain base backbone [cytoplasm] | several | - | - | -
phytosphingosine 1-phosphate [endoplasmic reticulum] SLIME rxn | phytosphingosine 1-phosphate [endoplasmic reticulum] => 0.397493 long-chain base phosphate backbone [endoplasmic reticulum] + 0.284483 C18:0 chain [cytoplasm] | several | - | - | -
long-chain base phosphate transport | long-chain base phosphate backbone [endoplasmic reticulum] => long-chain base phosphate backbone [cytoplasm] | several | - | - | -
sphinganine [endoplasmic reticulum] SLIME rxn | sphinganine [endoplasmic reticulum] => 0.302521 long-chain base backbone [endoplasmic reticulum] + 0.284483 C18:0 chain [cytoplasm] | several | - | - | -
sphinganine 1-phosphate [endoplasmic reticulum] SLIME rxn | sphinganine 1-phosphate [endoplasmic reticulum] => 0.380485 long-chain base phosphate backbone [endoplasmic reticulum] + 0.284483 C18:0 chain [cytoplasm] | several | - | - | -
sn-2-acyl-1-lysophosphatidylinositol (16:1) [endoplasmic reticulum membrane] SLIME rxn | sn-2-acyl-1-lysophosphatidylinositol (16:1) [endoplasmic reticulum membrane] => 0.564567 sn-2-acyl-1-lysophosphatidylinositol backbone [endoplasmic reticulum membrane] + 0.254413 C16:1 chain [cytoplasm] | several | - | - | -
sn-2-acyl-1-lysophosphatidylinositol transport | sn-2-acyl-1-lysophosphatidylinositol backbone [endoplasmic reticulum membrane] => sn-2-acyl-1-lysophosphatidylinositol backbone [cytoplasm] | several | - | - | -
sn-2-acyl-1-lysophosphatidylinositol (18:1) [endoplasmic reticulum membrane] SLIME rxn | sn-2-acyl-1-lysophosphatidylinositol (18:1) [endoplasmic reticulum membrane] => 0.592621 sn-2-acyl-1-lysophosphatidylinositol backbone [endoplasmic reticulum membrane] + 0.282467 C18:1 chain [cytoplasm] | several | - | - | -
phosphatidylglycerol (1-16:0, 2-16:1) [mitochondrial membrane] SLIME rxn | phosphatidylglycerol (1-16:0, 2-16:1) [mitochondrial membrane] => 0.720965 phosphatidylglycerol backbone [mitochondrial membrane] + 0.256429 C16:0 chain [cytoplasm] + 0.254413 C16:1 chain [cytoplasm] | several | - | - | -
phosphatidylglycerol transport | phosphatidylglycerol backbone [mitochondrial membrane] => phosphatidylglycerol backbone [cytoplasm] | several | - | - | -
phosphatidylglycerol (1-16:1, 2-16:1) [mitochondrial membrane] SLIME rxn | phosphatidylglycerol (1-16:1, 2-16:1) [mitochondrial membrane] => 0.71895 phosphatidylglycerol backbone [mitochondrial membrane] + 0.508826 C16:1 chain [cytoplasm] | several | - | - | -
phosphatidylglycerol (1-18:0, 2-16:1) [mitochondrial membrane] SLIME rxn | phosphatidylglycerol (1-18:0, 2-16:1) [mitochondrial membrane] => 0.749019 phosphatidylglycerol backbone [mitochondrial membrane] + 0.254413 C16:1 chain [cytoplasm] + 0.284483 C18:0 chain [cytoplasm] | several | - | - | -
phosphatidylglycerol (1-18:1, 2-16:1) [mitochondrial membrane] SLIME rxn | phosphatidylglycerol (1-18:1, 2-16:1) [mitochondrial membrane] => 0.747003 phosphatidylglycerol backbone [mitochondrial membrane] + 0.254413 C16:1 chain [cytoplasm] + 0.282467 C18:1 chain [cytoplasm] | several | - | - | -
phosphatidylglycerol (1-16:0, 2-18:1) [mitochondrial membrane] SLIME rxn | phosphatidylglycerol (1-16:0, 2-18:1) [mitochondrial membrane] => 0.749019 phosphatidylglycerol backbone [mitochondrial membrane] + 0.256429 C16:0 chain [cytoplasm] + 0.282467 C18:1 chain [cytoplasm] | several | - | - | -
phosphatidylglycerol (1-16:1, 2-18:1) [mitochondrial membrane] SLIME rxn | phosphatidylglycerol (1-16:1, 2-18:1) [mitochondrial membrane] => 0.747003 phosphatidylglycerol backbone [mitochondrial membrane] + 0.254413 C16:1 chain [cytoplasm] + 0.282467 C18:1 chain [cytoplasm] | several | - | - | -
cardiolipin (1-16:0, 2-16:1, 3-16:0, 4-16:1) [mitochondrial membrane] SLIME rxn | cardiolipin (1-16:0, 2-16:1, 3-16:0, 4-16:1) [mitochondrial membrane] => 1.35185 cardiolipin backbone [mitochondrial membrane] + 0.512858 C16:0 chain [cytoplasm] + 0.508826 C16:1 chain [cytoplasm] | several | - | - | -
cardiolipin transport | cardiolipin backbone [mitochondrial membrane] => cardiolipin backbone [cytoplasm] | several | - | - | -
cardiolipin (1-16:0, 2-16:1, 3-16:1, 4-16:1) [mitochondrial membrane] SLIME rxn | cardiolipin (1-16:0, 2-16:1, 3-16:1, 4-16:1) [mitochondrial membrane] => 1.34782 cardiolipin backbone [mitochondrial membrane] + 0.256429 C16:0 chain [cytoplasm] + 0.763239 C16:1 chain [cytoplasm] | several | - | - | -
cardiolipin (1-16:0, 2-16:1, 3-18:0, 4-16:1) [mitochondrial membrane] SLIME rxn | cardiolipin (1-16:0, 2-16:1, 3-18:0, 4-16:1) [mitochondrial membrane] => 1.37991 cardiolipin backbone [mitochondrial membrane] + 0.256429 C16:0 chain [cytoplasm] + 0.508826 C16:1 chain [cytoplasm] + 0.284483 C18:0 chain [cytoplasm] | several | - | - | -
cardiolipin (1-16:0, 2-16:1, 3-18:1, 4-16:1) [mitochondrial membrane] SLIME rxn | cardiolipin (1-16:0, 2-16:1, 3-18:1, 4-16:1) [mitochondrial membrane] => 1.37587 cardiolipin backbone [mitochondrial membrane] + 0.256429 C16:0 chain [cytoplasm] + 0.508826 C16:1 chain [cytoplasm] + 0.282467 C18:1 chain [cytoplasm] | several | - | - | -
cardiolipin (1-16:0, 2-16:1, 3-16:0, 4-18:1) [mitochondrial membrane] SLIME rxn | cardiolipin (1-16:0, 2-16:1, 3-16:0, 4-18:1) [mitochondrial membrane] => 1.37991 cardiolipin backbone [mitochondrial membrane] + 0.512858 C16:0 chain [cytoplasm] + 0.254413 C16:1 chain [cytoplasm] + 0.282467 C18:1 chain [cytoplasm] | several | - | - | -
cardiolipin (1-16:0, 2-16:1, 3-16:1, 4-18:1) [mitochondrial membrane] SLIME rxn | cardiolipin (1-16:0, 2-16:1, 3-16:1, 4-18:1) [mitochondrial membrane] => 1.37587 cardiolipin backbone [mitochondrial membrane] + 0.256429 C16:0 chain [cytoplasm] + 0.508826 C16:1 chain [cytoplasm] + 0.282467 C18:1 chain [cytoplasm] | several | - | - | -
cardiolipin (1-16:1, 2-16:1, 3-16:0, 4-16:1) [mitochondrial membrane] SLIME rxn | cardiolipin (1-16:1, 2-16:1, 3-16:0, 4-16:1) [mitochondrial membrane] => 1.34984 cardiolipin backbone [mitochondrial membrane] + 0.256429 C16:0 chain [cytoplasm] + 0.763239 C16:1 chain [cytoplasm] | several | - | - | -
cardiolipin (1-16:1, 2-16:1, 3-16:1, 4-16:1) [mitochondrial membrane] SLIME rxn | cardiolipin (1-16:1, 2-16:1, 3-16:1, 4-16:1) [mitochondrial membrane] => 1.3458 cardiolipin backbone [mitochondrial membrane] + 1.01765 C16:1 chain [cytoplasm] | several | - | - | -
cardiolipin (1-16:1, 2-16:1, 3-18:0, 4-16:1) [mitochondrial membrane] SLIME rxn | cardiolipin (1-16:1, 2-16:1, 3-18:0, 4-16:1) [mitochondrial membrane] => 1.37789 cardiolipin backbone [mitochondrial membrane] + 0.763239 C16:1 chain [cytoplasm] + 0.284483 C18:0 chain [cytoplasm] | several | - | - | -
cardiolipin (1-16:1, 2-16:1, 3-18:1, 4-16:1) [mitochondrial membrane] SLIME rxn | cardiolipin (1-16:1, 2-16:1, 3-18:1, 4-16:1) [mitochondrial membrane] => 1.37386 cardiolipin backbone [mitochondrial membrane] + 0.763239 C16:1 chain [cytoplasm] + 0.282467 C18:1 chain [cytoplasm] | several | - | - | -
cardiolipin (1-16:1, 2-16:1, 3-16:0, 4-18:1) [mitochondrial membrane] SLIME rxn | cardiolipin (1-16:1, 2-16:1, 3-16:0, 4-18:1) [mitochondrial membrane] => 1.37789 cardiolipin backbone [mitochondrial membrane] + 0.256429 C16:0 chain [cytoplasm] + 0.508826 C16:1 chain [cytoplasm] + 0.282467 C18:1 chain [cytoplasm] | several | - | - | -
cardiolipin (1-16:1, 2-16:1, 3-16:1, 4-18:1) [mitochondrial membrane] SLIME rxn | cardiolipin (1-16:1, 2-16:1, 3-16:1, 4-18:1) [mitochondrial membrane] => 1.37386 cardiolipin backbone [mitochondrial membrane] + 0.763239 C16:1 chain [cytoplasm] + 0.282467 C18:1 chain [cytoplasm] | several | - | - | -
cardiolipin (1-18:0, 2-16:1, 3-16:0, 4-16:1) [mitochondrial membrane] SLIME rxn | cardiolipin (1-18:0, 2-16:1, 3-16:0, 4-16:1) [mitochondrial membrane] => 1.37991 cardiolipin backbone [mitochondrial membrane] + 0.256429 C16:0 chain [cytoplasm] + 0.508826 C16:1 chain [cytoplasm] + 0.284483 C18:0 chain [cytoplasm] | several | - | - | -
cardiolipin (1-18:0, 2-16:1, 3-16:1, 4-16:1) [mitochondrial membrane] SLIME rxn | cardiolipin (1-18:0, 2-16:1, 3-16:1, 4-16:1) [mitochondrial membrane] => 1.37587 cardiolipin backbone [mitochondrial membrane] + 0.763239 C16:1 chain [cytoplasm] + 0.284483 C18:0 chain [cytoplasm] | several | - | - | -
cardiolipin (1-18:0, 2-16:1, 3-18:0, 4-16:1) [mitochondrial membrane] SLIME rxn | cardiolipin (1-18:0, 2-16:1, 3-18:0, 4-16:1) [mitochondrial membrane] => 1.40796 cardiolipin backbone [mitochondrial membrane] + 0.508826 C16:1 chain [cytoplasm] + 0.568965 C18:0 chain [cytoplasm] | several | - | - | -
cardiolipin (1-18:0, 2-16:1, 3-18:1, 4-16:1) [mitochondrial membrane] SLIME rxn | cardiolipin (1-18:0, 2-16:1, 3-18:1, 4-16:1) [mitochondrial membrane] => 1.40393 cardiolipin backbone [mitochondrial membrane] + 0.508826 C16:1 chain [cytoplasm] + 0.284483 C18:0 chain [cytoplasm] + 0.282467 C18:1 chain [cytoplasm] | several | - | - | -
cardiolipin (1-18:0, 2-16:1, 3-16:0, 4-18:1) [mitochondrial membrane] SLIME rxn | cardiolipin (1-18:0, 2-16:1, 3-16:0, 4-18:1) [mitochondrial membrane] => 1.40796 cardiolipin backbone [mitochondrial membrane] + 0.256429 C16:0 chain [cytoplasm] + 0.254413 C16:1 chain [cytoplasm] + 0.284483 C18:0 chain [cytoplasm] + 0.282467 C18:1 chain [cytoplasm] | several | - | - | -
cardiolipin (1-18:0, 2-16:1, 3-16:1, 4-18:1) [mitochondrial membrane] SLIME rxn | cardiolipin (1-18:0, 2-16:1, 3-16:1, 4-18:1) [mitochondrial membrane] => 1.40393 cardiolipin backbone [mitochondrial membrane] + 0.508826 C16:1 chain [cytoplasm] + 0.284483 C18:0 chain [cytoplasm] + 0.282467 C18:1 chain [cytoplasm] | several | - | - | -
cardiolipin (1-18:1, 2-16:1, 3-16:0, 4-16:1) [mitochondrial membrane] SLIME rxn | cardiolipin (1-18:1, 2-16:1, 3-16:0, 4-16:1) [mitochondrial membrane] => 1.37789 cardiolipin backbone [mitochondrial membrane] + 0.256429 C16:0 chain [cytoplasm] + 0.508826 C16:1 chain [cytoplasm] + 0.282467 C18:1 chain [cytoplasm] | several | - | - | -
cardiolipin (1-18:1, 2-16:1, 3-16:1, 4-16:1) [mitochondrial membrane] SLIME rxn | cardiolipin (1-18:1, 2-16:1, 3-16:1, 4-16:1) [mitochondrial membrane] => 1.37386 cardiolipin backbone [mitochondrial membrane] + 0.763239 C16:1 chain [cytoplasm] + 0.282467 C18:1 chain [cytoplasm] | several | - | - | -
cardiolipin (1-18:1, 2-16:1, 3-18:0, 4-16:1) [mitochondrial membrane] SLIME rxn | cardiolipin (1-18:1, 2-16:1, 3-18:0, 4-16:1) [mitochondrial membrane] => 1.40594 cardiolipin backbone [mitochondrial membrane] + 0.508826 C16:1 chain [cytoplasm] + 0.284483 C18:0 chain [cytoplasm] + 0.282467 C18:1 chain [cytoplasm] | several | - | - | -
cardiolipin (1-18:1, 2-16:1, 3-18:1, 4-16:1) [mitochondrial membrane] SLIME rxn | cardiolipin (1-18:1, 2-16:1, 3-18:1, 4-16:1) [mitochondrial membrane] => 1.40191 cardiolipin backbone [mitochondrial membrane] + 0.508826 C16:1 chain [cytoplasm] + 0.564934 C18:1 chain [cytoplasm] | several | - | - | -
cardiolipin (1-18:1, 2-16:1, 3-16:0, 4-18:1) [mitochondrial membrane] SLIME rxn | cardiolipin (1-18:1, 2-16:1, 3-16:0, 4-18:1) [mitochondrial membrane] => 1.40594 cardiolipin backbone [mitochondrial membrane] + 0.256429 C16:0 chain [cytoplasm] + 0.254413 C16:1 chain [cytoplasm] + 0.564934 C18:1 chain [cytoplasm] | several | - | - | -
cardiolipin (1-18:1, 2-16:1, 3-16:1, 4-18:1) [mitochondrial membrane] SLIME rxn | cardiolipin (1-18:1, 2-16:1, 3-16:1, 4-18:1) [mitochondrial membrane] => 1.40191 cardiolipin backbone [mitochondrial membrane] + 0.508826 C16:1 chain [cytoplasm] + 0.564934 C18:1 chain [cytoplasm] | several | - | - | -
cardiolipin (1-16:0, 2-18:1, 3-16:0, 4-16:1) [mitochondrial membrane] SLIME rxn | cardiolipin (1-16:0, 2-18:1, 3-16:0, 4-16:1) [mitochondrial membrane] => 1.37991 cardiolipin backbone [mitochondrial membrane] + 0.512858 C16:0 chain [cytoplasm] + 0.254413 C16:1 chain [cytoplasm] + 0.282467 C18:1 chain [cytoplasm] | several | - | - | -
cardiolipin (1-16:0, 2-18:1, 3-16:1, 4-16:1) [mitochondrial membrane] SLIME rxn | cardiolipin (1-16:0, 2-18:1, 3-16:1, 4-16:1) [mitochondrial membrane] => 1.37587 cardiolipin backbone [mitochondrial membrane] + 0.256429 C16:0 chain [cytoplasm] + 0.508826 C16:1 chain [cytoplasm] + 0.282467 C18:1 chain [cytoplasm] | several | - | - | -
cardiolipin (1-16:0, 2-18:1, 3-18:0, 4-16:1) [mitochondrial membrane] SLIME rxn | cardiolipin (1-16:0, 2-18:1, 3-18:0, 4-16:1) [mitochondrial membrane] => 1.40796 cardiolipin backbone [mitochondrial membrane] + 0.256429 C16:0 chain [cytoplasm] + 0.254413 C16:1 chain [cytoplasm] + 0.284483 C18:0 chain [cytoplasm] + 0.282467 C18:1 chain [cytoplasm] | several | - | - | -
cardiolipin (1-16:0, 2-18:1, 3-18:1, 4-16:1) [mitochondrial membrane] SLIME rxn | cardiolipin (1-16:0, 2-18:1, 3-18:1, 4-16:1) [mitochondrial membrane] => 1.40393 cardiolipin backbone [mitochondrial membrane] + 0.256429 C16:0 chain [cytoplasm] + 0.254413 C16:1 chain [cytoplasm] + 0.564934 C18:1 chain [cytoplasm] | several | - | - | -
cardiolipin (1-16:0, 2-18:1, 3-16:0, 4-18:1) [mitochondrial membrane] SLIME rxn | cardiolipin (1-16:0, 2-18:1, 3-16:0, 4-18:1) [mitochondrial membrane] => 1.40796 cardiolipin backbone [mitochondrial membrane] + 0.512858 C16:0 chain [cytoplasm] + 0.564934 C18:1 chain [cytoplasm] | several | - | - | -
cardiolipin (1-16:0, 2-18:1, 3-16:1, 4-18:1) [mitochondrial membrane] SLIME rxn | cardiolipin (1-16:0, 2-18:1, 3-16:1, 4-18:1) [mitochondrial membrane] => 1.40393 cardiolipin backbone [mitochondrial membrane] + 0.256429 C16:0 chain [cytoplasm] + 0.254413 C16:1 chain [cytoplasm] + 0.564934 C18:1 chain [cytoplasm] | several | - | - | -
cardiolipin (1-16:1, 2-18:1, 3-16:0, 4-16:1) [mitochondrial membrane] SLIME rxn | cardiolipin (1-16:1, 2-18:1, 3-16:0, 4-16:1) [mitochondrial membrane] => 1.37789 cardiolipin backbone [mitochondrial membrane] + 0.256429 C16:0 chain [cytoplasm] + 0.508826 C16:1 chain [cytoplasm] + 0.282467 C18:1 chain [cytoplasm] | several | - | - | -
cardiolipin (1-16:1, 2-18:1, 3-16:1, 4-16:1) [mitochondrial membrane] SLIME rxn | cardiolipin (1-16:1, 2-18:1, 3-16:1, 4-16:1) [mitochondrial membrane] => 1.37386 cardiolipin backbone [mitochondrial membrane] + 0.763239 C16:1 chain [cytoplasm] + 0.282467 C18:1 chain [cytoplasm] | several | - | - | -
cardiolipin (1-16:1, 2-18:1, 3-18:0, 4-16:1) [mitochondrial membrane] SLIME rxn | cardiolipin (1-16:1, 2-18:1, 3-18:0, 4-16:1) [mitochondrial membrane] => 1.40594 cardiolipin backbone [mitochondrial membrane] + 0.508826 C16:1 chain [cytoplasm] + 0.284483 C18:0 chain [cytoplasm] + 0.282467 C18:1 chain [cytoplasm] | several | - | - | -
cardiolipin (1-16:1, 2-18:1, 3-18:1, 4-16:1) [mitochondrial membrane] SLIME rxn | cardiolipin (1-16:1, 2-18:1, 3-18:1, 4-16:1) [mitochondrial membrane] => 1.40191 cardiolipin backbone [mitochondrial membrane] + 0.508826 C16:1 chain [cytoplasm] + 0.564934 C18:1 chain [cytoplasm] | several | - | - | -
cardiolipin (1-16:1, 2-18:1, 3-16:0, 4-18:1) [mitochondrial membrane] SLIME rxn | cardiolipin (1-16:1, 2-18:1, 3-16:0, 4-18:1) [mitochondrial membrane] => 1.40594 cardiolipin backbone [mitochondrial membrane] + 0.256429 C16:0 chain [cytoplasm] + 0.254413 C16:1 chain [cytoplasm] + 0.564934 C18:1 chain [cytoplasm] | several | - | - | -
cardiolipin (1-16:1, 2-18:1, 3-16:1, 4-18:1) [mitochondrial membrane] SLIME rxn | cardiolipin (1-16:1, 2-18:1, 3-16:1, 4-18:1) [mitochondrial membrane] => 1.40191 cardiolipin backbone [mitochondrial membrane] + 0.508826 C16:1 chain [cytoplasm] + 0.564934 C18:1 chain [cytoplasm] | several | - | - | -
cardiolipin (1-18:1, 2-18:1, 3-16:0, 4-16:1) [mitochondrial membrane] SLIME rxn | cardiolipin (1-18:1, 2-18:1, 3-16:0, 4-16:1) [mitochondrial membrane] => 1.40594 cardiolipin backbone [mitochondrial membrane] + 0.256429 C16:0 chain [cytoplasm] + 0.254413 C16:1 chain [cytoplasm] + 0.564934 C18:1 chain [cytoplasm] | several | - | - | -
cardiolipin (1-18:1, 2-18:1, 3-16:1, 4-16:1) [mitochondrial membrane] SLIME rxn | cardiolipin (1-18:1, 2-18:1, 3-16:1, 4-16:1) [mitochondrial membrane] => 1.40191 cardiolipin backbone [mitochondrial membrane] + 0.508826 C16:1 chain [cytoplasm] + 0.564934 C18:1 chain [cytoplasm] | several | - | - | -
cardiolipin (1-18:1, 2-18:1, 3-18:0, 4-16:1) [mitochondrial membrane] SLIME rxn | cardiolipin (1-18:1, 2-18:1, 3-18:0, 4-16:1) [mitochondrial membrane] => 1.434 cardiolipin backbone [mitochondrial membrane] + 0.254413 C16:1 chain [cytoplasm] + 0.284483 C18:0 chain [cytoplasm] + 0.564934 C18:1 chain [cytoplasm] | several | - | - | -
cardiolipin (1-18:1, 2-18:1, 3-18:1, 4-16:1) [mitochondrial membrane] SLIME rxn | cardiolipin (1-18:1, 2-18:1, 3-18:1, 4-16:1) [mitochondrial membrane] => 1.42997 cardiolipin backbone [mitochondrial membrane] + 0.254413 C16:1 chain [cytoplasm] + 0.8474 C18:1 chain [cytoplasm] | several | - | - | -
cardiolipin (1-18:1, 2-18:1, 3-16:0, 4-18:1) [mitochondrial membrane] SLIME rxn | cardiolipin (1-18:1, 2-18:1, 3-16:0, 4-18:1) [mitochondrial membrane] => 1.434 cardiolipin backbone [mitochondrial membrane] + 0.256429 C16:0 chain [cytoplasm] + 0.8474 C18:1 chain [cytoplasm] | several | - | - | -
cardiolipin (1-18:1, 2-18:1, 3-16:1, 4-18:1) [mitochondrial membrane] SLIME rxn | cardiolipin (1-18:1, 2-18:1, 3-16:1, 4-18:1) [mitochondrial membrane] => 1.42997 cardiolipin backbone [mitochondrial membrane] + 0.254413 C16:1 chain [cytoplasm] + 0.8474 C18:1 chain [cytoplasm] | several | - | - | -
cardiolipin (1-16:0, 2-16:1, 3-18:1, 4-18:1) [mitochondrial membrane] SLIME rxn | cardiolipin (1-16:0, 2-16:1, 3-18:1, 4-18:1) [mitochondrial membrane] => 1.40393 cardiolipin backbone [mitochondrial membrane] + 0.256429 C16:0 chain [cytoplasm] + 0.254413 C16:1 chain [cytoplasm] + 0.564934 C18:1 chain [cytoplasm] | several | - | - | -
cardiolipin (1-16:1, 2-16:1, 3-18:1, 4-18:1) [mitochondrial membrane] SLIME rxn | cardiolipin (1-16:1, 2-16:1, 3-18:1, 4-18:1) [mitochondrial membrane] => 1.40191 cardiolipin backbone [mitochondrial membrane] + 0.508826 C16:1 chain [cytoplasm] + 0.564934 C18:1 chain [cytoplasm] | several | - | - | -
cardiolipin (1-18:0, 2-16:1, 3-18:1, 4-18:1) [mitochondrial membrane] SLIME rxn | cardiolipin (1-18:0, 2-16:1, 3-18:1, 4-18:1) [mitochondrial membrane] => 1.43198 cardiolipin backbone [mitochondrial membrane] + 0.254413 C16:1 chain [cytoplasm] + 0.284483 C18:0 chain [cytoplasm] + 0.564934 C18:1 chain [cytoplasm] | several | - | - | -
cardiolipin (1-18:1, 2-16:1, 3-18:1, 4-18:1) [mitochondrial membrane] SLIME rxn | cardiolipin (1-18:1, 2-16:1, 3-18:1, 4-18:1) [mitochondrial membrane] => 1.42997 cardiolipin backbone [mitochondrial membrane] + 0.254413 C16:1 chain [cytoplasm] + 0.8474 C18:1 chain [cytoplasm] | several | - | - | -
cardiolipin (1-16:0, 2-18:1, 3-18:1, 4-18:1) [mitochondrial membrane] SLIME rxn | cardiolipin (1-16:0, 2-18:1, 3-18:1, 4-18:1) [mitochondrial membrane] => 1.43198 cardiolipin backbone [mitochondrial membrane] + 0.256429 C16:0 chain [cytoplasm] + 0.8474 C18:1 chain [cytoplasm] | several | - | - | -
cardiolipin (1-16:1, 2-18:1, 3-18:1, 4-18:1) [mitochondrial membrane] SLIME rxn | cardiolipin (1-16:1, 2-18:1, 3-18:1, 4-18:1) [mitochondrial membrane] => 1.42997 cardiolipin backbone [mitochondrial membrane] + 0.254413 C16:1 chain [cytoplasm] + 0.8474 C18:1 chain [cytoplasm] | several | - | - | -
Cytochrome c apocytochrome-c-lyase | Cytochrome c <=> ferroheme b + Apocytochrome c | mitochondrion | 4.4.1.17, 4.4.1.- | CYC3 [YAL039C] or CYT2 [YKL087C] | -
ADP-ribose 1''-phosphate phosphatase (EC 3.1.3.84) (EC 3.2.2.-) ([Protein ADP-ribosylglutamate] hydrolase) | H2O + ADP-D-ribose 1''-phosphate <=> phosphate + ADP-ribose | cytoplasm | 3.1.3.84, 3.2.2.- | POA1 [YBR022W] or PDL32 [YMR087W] | -
ADP-ribose pyrophosphatase (EC 3.6.1.13) (ADP-ribose diphosphatase) (ADP-ribose phosphohydrolase) (Adenosine diphosphoribose pyrophosphatase) (ADPR-PPase) | H2O + ADP-ribose <=> AMP + 2 H+ + D-ribofuranose 5-phosphate | cytoplasm | 3.6.1.13 | YSA1 [YBR111C] | -
ADP-ribose transport | ADP-ribose [cytoplasm] <=> ADP-ribose [nucleus] | several | - | - | -
oxalate:CoA ligase (AMP-forming) | ATP + CoA + Oxalate <=> AMP + diphosphate + Oxalyl-CoA | peroxisome | 6.-.-.- | PCS60 [YBR222C] | -
P-type cation-transporting ATPase (EC 3.6.3.3) (Cadmium resistance protein 2) (Cadmium-translocating P-type ATPase) (Cd(2+)-exporting ATPase) | ATP [cytoplasm] + H2O [cytoplasm] + cadmium(2+) [cytoplasm] => ADP [cytoplasm] + H+ [cytoplasm] + phosphate [cytoplasm] + cadmium(2+) [extracellular] | several | 3.6.3.3 | PCA1 [YBR295W] | -
Probable ATP-dependent permease | cholesterol [endoplasmic reticulum] <=> cholesterol [endoplasmic reticulum membrane] | several | - | ADP1 [YCR011C] | -
Putative aryl-alcohol dehydrogenase AAD3 (EC 1.1.1.-) | NAD + 3-chlorobenzyl alcohol <=> H+ + NADH + 3-chlorobenzaldehyde | cytoplasm | 1.1.1.- | AAD14 [YNL331C] or AAD15 [YOL165C] or YPL088W | -
Putative aryl-alcohol dehydrogenase AAD3 (EC 1.1.1.-) | NAD + 3-hydroxybenzyl alcohol <=> H+ + NADH + 3-hydroxybenzaldehyde | cytoplasm | 1.1.1.- | AAD14 [YNL331C] or AAD15 [YOL165C] or YPL088W | -
Putative aryl-alcohol dehydrogenase AAD3 (EC 1.1.1.-) | NAD + 3-methylbenzyl alcohol <=> H+ + NADH + 3-methylbenzaldehyde | cytoplasm | 1.1.1.- | AAD14 [YNL331C] or AAD15 [YOL165C] or YPL088W or Aspergillus_nidulans@Seq_2958 | -
Putative aryl-alcohol dehydrogenase AAD3 (EC 1.1.1.-) | NAD + 4-isopropylbenzyl alcohol <=> H+ + NADH + p-cumic aldehyde | cytoplasm | 1.1.1.- | AAD14 [YNL331C] or AAD15 [YOL165C] or YPL088W | -
Putative aryl-alcohol dehydrogenase AAD3 (EC 1.1.1.-) | NAD + 4-methylbenzyl alcohol <=> H+ + NADH + 4-methylbenzaldehyde | cytoplasm | 1.1.1.- | AAD14 [YNL331C] or AAD15 [YOL165C] or YPL088W or Aspergillus_nidulans@Seq_2958 | -
Benzyl alcohol:NAD+ oxidoreductase | NAD + benzyl alcohol <=> H+ + NADH + benzaldehyde | cytoplasm | 1.1.1.- | AAD14 [YNL331C] or AAD15 [YOL165C] or YPL088W or Aspergillus_nidulans@Seq_2958 | -
4a-hydroxytetrahydrobiopterin hydro-lyase | 4a-Hydroxytetrahydrobiopterin <=> H2O + Dihydrobiopterin | mitochondrion | 4.2.1.96 | MCO14 [YHL018W] | -
superoxide:superoxide oxidoreductase | 2 H+ + 2 superoxide <=> hydrogen peroxide + oxygen | mitochondrion | 1.15.1.1 | SOD2 [YHR008C] | -
2-Deoxy-D-glucose 6-phosphate phosphohydrolase | H2O + 2-deoxy-D-glucose 6-phosphate <=> phosphate + 2-deoxy-D-glucose | cytoplasm | 3.1.3.68 | GPP1 [YIL053W] | -
Zinc transporter YKE4 | Zn(2+) [mitochondrion] <=> Zn(2+) [vacuole] | several | - | ZRC1 [YMR243C] | -
NADH:ferricytochrome-b5 oxidoreductase | NADH + 2 Ferricytochrome b5 <=> H+ + NAD + 2 Ferrocytochrome b5 | endoplasmic reticulum | 1.6.2.2 | CBR1 [YIL043C] or PGA3 [YML125C] | -
NADH-cytochrome b5 reductase 1 (EC 1.6.2.2) (Microsomal cytochrome b reductase) (P35) | NADH + 2 Ferricytochrome b5 <=> H+ + NAD + 2 Ferrocytochrome b5 | mitochondrion | 1.6.2.2 | CBR1 [YIL043C] or MCR1 [YKL150W] or PGA3 [YML125C] | -
Glutathione S-transferase 1 (EC 2.5.1.18) (GST-I) | glutathione + RX <=> HX + R-S-glutathione | mitochondrion | 2.5.1.18 | GTT2 [YLL060C] | -
Glutathione S-transferase omega-like 2 (EC 2.5.1.18) (Extracellular mutant protein 4) (Glutathione-dependent dehydroascorbate reductase) (EC 1.8.5.1) | RX + glutathione <=> HX + R-S-glutathione | peroxisome | 2.5.1.18 | GTO1 [YGR154C] | -
Glutathione S-transferase omega-like 2 (EC 2.5.1.18) (Extracellular mutant protein 4) (Glutathione-dependent dehydroascorbate reductase) (EC 1.8.5.1) | 2 glutathione + dehydroascorbate <=> glutathione disulfide + ascorbate | peroxisome | 2.5.1.18, 1.8.5.1 | GTO1 [YGR154C] | -
4-nitrophenyl phosphate phosphohydrolase | H2O + 4-nitrophenyl phosphate <=> H+ + phosphate + 4-nitrophenol | cytoplasm | 3.1.3.41 | PHO13 [YDL236W] | -
ATP:alpha-D-galactose 1-phosphotransferase | ATP + alpha-D-Galactose => ADP + alpha-D-galactose 1-phosphate + H+ | cytoplasm | - | GAL1 [YBR020W] | -
3-Hydroxy-2-methylpropanoyl-CoA hydrolase | H2O + 3-hydroxy-2-methylpropanoyl-CoA <=> CoA + H+ + 3-hydroxy-2-methylpropanoate | mitochondrion | 3.1.2.4 | EHD3 [YDR036C] | -
Sodium transport ATPase 5 (EC 3.6.3.7) | ATP [cytoplasm] + H2O [cytoplasm] + sodium [cytoplasm] => ADP [cytoplasm] + H+ [cytoplasm] + phosphate [cytoplasm] + sodium [extracellular] | several | 3.6.3.7 | ENA1 [YDR040C] | -
Broad-range acid phosphatase DET1 (EC 3.1.3.-) (Decreased ergosterol transport protein 1) | ATP [cytoplasm] + H2O [cytoplasm] + sterols [extracellular] <=> ADP [cytoplasm] + H+ [cytoplasm] + phosphate [cytoplasm] + sterols [cytoplasm] | several | 3.1.3.- | DET1 [YDR051C] or YOL075C | -
Monocarboxylic acid amide amidohydrolase | H2O + Monocarboxylic acid amide <=> ammonium + Carboxylate | cytoplasm | 3.5.1.4 | AMD2 [YDR242W] | -
Probable amidase (EC 3.5.1.4) | ammonium + Acrylic acid <=> H2O + Acrylamide | cytoplasm | 3.5.1.4 | AMD2 [YDR242W] | -
Acylamide aminohydrolase | H2O + Benzamide <=> ammonium + Benzoate | cytoplasm | 3.5.1.4 | AMD2 [YDR242W] | -
"benzoate,[reduced DPH---hemoprotein reductase]:oxygen oxidoreductase (4-hydroxylating)" | H+ + NADPH + oxygen + Benzoate => 4-hydroxybenzoate + H2O + NADP(+) | cytoplasm | 1.14.13.12 | Fusarium_graminearum@Seq_10803 or Fusarium_graminearum@Seq_12588 or yHMPu5000034760_Lipomyces_kononenkoae@Seq_1167 or Stagonospora_nodorum@Seq_11426 or Nakazawaea_peltata@Seq_571 or Fusarium_graminearum@Seq_13299 or Aspergillus_nidulans@Seq_8064 or Aspergillus_nidulans@Seq_6682 or Arthrobotrys_oligospora@Seq_5152 or yHMPu5000034760_Lipomyces_kononenkoae@Seq_4105 or Aspergillus_nidulans@Seq_442 or Aspergillus_nidulans@Seq_234 or Aspergillus_nidulans@Seq_1800 or Aspergillus_nidulans@Seq_6909 or Stagonospora_nodorum@Seq_6162 or Sclerotinia_sclerotiorum@Seq_14007 or Aspergillus_nidulans@Seq_1230 or Aspergillus_nidulans@Seq_6933 or Fusarium_graminearum@Seq_1820 or Fusarium_graminearum@Seq_119 or Stagonospora_nodorum@Seq_10636 or Aspergillus_nidulans@Seq_8812 or Stagonospora_nodorum@Seq_159 or Fusarium_graminearum@Seq_2053 or Aspergillus_nidulans@Seq_1570 or Stagonospora_nodorum@Seq_4952 or Stagonospora_nodorum@Seq_5074 or Arthrobotrys_oligospora@Seq_10358 or Arthrobotrys_oligospora@Seq_4906 or Neurospora_crassa@Seq_8758 or Fusarium_graminearum@Seq_2992 or Aspergillus_nidulans@Seq_9433 or Aspergillus_nidulans@Seq_175 or Aspergillus_nidulans@Seq_9654 or Fusarium_graminearum@Seq_7983 or Stagonospora_nodorum@Seq_4560 or Aspergillus_nidulans@Seq_7408 or Stagonospora_nodorum@Seq_7701 or Fusarium_graminearum@Seq_231 or Aspergillus_nidulans@Seq_7599 or Coccidioides_immitis@Seq_9011 or Coccidioides_immitis@Seq_8582 or Stagonospora_nodorum@Seq_536 or Botrytis_cinerea@Seq_9681 or Botrytis_cinerea@Seq_13280 or Botrytis_cinerea@Seq_2714 or Neurospora_crassa@Seq_1179 or Aspergillus_nidulans@Seq_658 or Arthrobotrys_oligospora@Seq_2097 or Coccidioides_immitis@Seq_5187 or Coccidioides_immitis@Seq_3773 or Aspergillus_nidulans@Seq_2025 or Stagonospora_nodorum@Seq_239 or Sclerotinia_sclerotiorum@Seq_8708 or Aspergillus_nidulans@Seq_2922 or Sclerotinia_sclerotiorum@Seq_1961 or Botrytis_cinerea@Seq_3452 or Botrytis_cinerea@Seq_6019 or Stagonospora_nodorum@Seq_3209 or Sclerotinia_sclerotiorum@Seq_3687 | -